Organism: Populus trichocarpa
Source: MapMan bin assignment (PLAZA 5.0)

Genes assigned to this bin (1):
- LOC7457586 (succinate dehydrogenase assembly factor 2, mitochondrial)

MapMan bin: Cellular respiration > tricarboxylic acid cycle > succinate dehydrogenase complex > assembly > flavinylation factor (SDHAF2)
Identifier: 2.3.6.2.1
Parent bin: Cellular respiration > tricarboxylic acid cycle > succinate dehydrogenase complex > assembly
